Lipoprotein biosynthesis (diacylglyceryl transfer) in Candidatus Riesia pediculischaeffi

Class: Protein modification. Proteins placed by automatic annotation (unreviewed entries).

Member: phosphatidylglycerol--prolipoprotein diacylglyceryl transferase (EC 2.5.1.145). Genes: lgt (AOQ87_01030, A0A1V0HL16)
  L-cysteinyl-[prolipoprotein] + a 1,2-diacyl-sn-glycero-3-phospho-(1'-sn-glycerol) = an S-1,2-diacyl-sn-glyceryl-L-cysteinyl-[prolipoprotein] + sn-glycerol 1-phosphate + H(+) [RHEA:56712]
